Thiamine diphosphate biosynthesis in Cupriavidus plantarum

Class: Cofactor biosynthesis. Proteins placed by automatic annotation (unreviewed entries).

Sub-pathway: thiamine diphosphate from thiamine phosphate
Step 1 of 1: thiamine-phosphate kinase (EC 2.7.4.16). Genes: thiL (C7419_101113, A0A316EY33)
  thiamine phosphate + ATP = thiamine diphosphate + ADP [RHEA:15913]

Not placed at a step:
Member: phosphomethylpyrimidine synthase (EC 4.1.99.17). Genes: thiC (C7419_1012656, A0A316F3X1)
  5-amino-1-(5-phospho-beta-D-ribosyl)imidazole + S-adenosyl-L-methionine = 4-amino-2-methyl-5-(phosphooxymethyl)pyrimidine + CO + 5'-deoxyadenosine + formate + L-methionine + 3 H(+) [RHEA:24840]
Member: thiazole synthase (EC 2.8.1.10). Genes: thiG (C7419_1012653, A0A316F3D9)
  [ThiS sulfur-carrier protein]-C-terminal-Gly-aminoethanethioate + 2-iminoacetate + 1-deoxy-D-xylulose 5-phosphate = [ThiS sulfur-carrier protein]-C-terminal Gly-Gly + 2-[(2R,5Z)-2-carboxy-4-methylthiazol-5(2H)-ylidene]ethyl phosphate + 2 H2O + H(+) [RHEA:26297]
Other members. Genes: C7419_1012649 (A0A316F4J6)
